UDP-alpha-D-glucuronate biosynthesis in Azoarcus olearius

Class: Nucleotide-sugar biosynthesis. Proteins placed by automatic annotation (unreviewed entries).

Sub-pathway: UDP-alpha-D-glucuronate from UDP-alpha-D-glucose
Step 1 of 1: UDP-glucose 6-dehydrogenase (EC 1.1.1.22). Genes: ugd (azo1076, A1K4D8), udgH (azo2232, A1K7P4), algD (azo3269, A1KAM9)
  UDP-alpha-D-glucose + 2 NAD(+) + H2O = UDP-alpha-D-glucuronate + 2 NADH + 3 H(+) [RHEA:23596]
